Pathway: Arginine and proline metabolism - Xylella taiwanensis
KEGG pathway xtw00330
Organism: Xylella taiwanensis (Prokaryotes > Bacteria > other Gammaproteobacteria > Xylella)
Projected from a reference pathway through KEGG orthologs, so not all of it need apply to this organism.
Class: Metabolism > Amino acid metabolism

## Proline biosynthesis, glutamate => proline (module M00015, complete in this genome)
(1) L-Glutamate => L-Glutamyl 5-phosphate. ATP + L-Glutamate <=> ADP + L-Glutamyl 5-phosphate (R00239, EC 2.7.2.11). Catalysed by glutamate 5-kinase: AB672_01715.
(2) L-Glutamyl 5-phosphate => L-Glutamate 5-semialdehyde. L-Glutamate 5-semialdehyde + Orthophosphate + NADP+ <=> L-Glutamyl 5-phosphate + NADPH + H+ (R03313, EC 1.2.1.41). Catalysed by glutamate-5-semialdehyde dehydrogenase: AB672_01720.
(3) L-Glutamate 5-semialdehyde <=> (S)-1-Pyrroline-5-carboxylate. L-Glutamate 5-semialdehyde <=> (S)-1-Pyrroline-5-carboxylate + H2O (R03314). Non-enzymatic.
(4) (S)-1-Pyrroline-5-carboxylate <=> L-Proline. L-Proline + NADP+ <=> (S)-1-Pyrroline-5-carboxylate + NADPH + H+ (R01251, EC 1.5.1.2). Catalysed by pyrroline-5-carboxylate reductase: AB672_10770.

## Polyamine biosynthesis, arginine => agmatine => putrescine => spermidine (module M00133, partly present)
(1) L-Arginine => Agmatine. L-Arginine <=> Agmatine + CO2 (R00566, EC 4.1.1.19). Catalysed by arginine decarboxylase: AB672_00630.
(2) Agmatine => Putrescine. Reaction R01157. No gene is listed for this step.
(3) New starting compound: S-Adenosyl-L-methionine => S-Adenosylmethioninamine. S-Adenosyl-L-methionine + H+ <=> S-Adenosylmethioninamine + CO2 (R00178, EC 4.1.1.50). Catalysed by S-adenosylmethionine decarboxylase: AB672_07780.
(4) S-Adenosylmethioninamine + Putrescine => Spermidine. S-Adenosylmethioninamine + Putrescine <=> 5'-Methylthioadenosine + Spermidine (R01920, EC 2.5.1.16). Catalysed by spermidine synthase: AB672_00625.

## Further reactions
(S)-1-Pyrroline-5-carboxylate <=> L-Proline. L-Proline + NAD+ <=> (S)-1-Pyrroline-5-carboxylate + NADH + H+ (R01248, EC 1.5.1.2). Catalysed by pyrroline-5-carboxylate reductase: AB672_10770.
N-Carbamoylputrescine => Putrescine. N-Carbamoylputrescine + H2O <=> Putrescine + CO2 + Ammonia (R01152, EC 3.5.1.53). Catalysed by N-carbamoylputrescine amidase: AB672_04255.
L-1-Pyrroline-3-hydroxy-5-carboxylate => Hydroxyproline. Hydroxyproline + NAD+ <=> L-1-Pyrroline-3-hydroxy-5-carboxylate + NADH + H+ (R03291, EC 1.5.1.2). Catalysed by pyrroline-5-carboxylate reductase: AB672_10770.
L-1-Pyrroline-3-hydroxy-5-carboxylate => Hydroxyproline. Hydroxyproline + NADP+ <=> L-1-Pyrroline-3-hydroxy-5-carboxylate + NADPH + H+ (R03293, EC 1.5.1.2). Catalysed by pyrroline-5-carboxylate reductase: AB672_10770.
Peptide => L-Proline. Peptide + H2O <=> L-Proline + Peptide (R00135, EC 3.4.11.5). Catalysed by proline iminopeptidase: AB672_07925.

## Modules complete in this genome
Proline biosynthesis, glutamate => proline (M00015)
